# Protein modification > lipidation > Cys-linked prenylation > type-I protein prenyltransferase heterodimer > subunit alpha

Organism: Lotus japonicus
Source: MapMan bin assignment (PLAZA 5.0)

Genes assigned to this bin (1):
- Lj3g0002937

Identifier: 18.3.2.1.1
Parent bin: Protein modification > lipidation > Cys-linked prenylation > type-I protein prenyltransferase heterodimer
